EMBL GEMs Amycolatopsis saalfeldensis DSM 44993: Nitrogen metabolism
Organism: Amycolatopsis saalfeldensis DSM 44993
6 reactions and 9 genes.
The model file names no subsystems; reactions are grouped by the subsystem or pathway that their identifiers have in BiGG, VMH, KEGG or MetaCyc, so a group may be only a fragment of its pathway.

reaction | equation | compartment | EC | gene rule | PMID
ALLTN: Allantoinase | Allantoin + H2O → Allantoate + H+ | cytosol | 3.5.2.5 | WP_091610992.1 or WP_091615518.1 or WP_091623628.1 | -
GLYCL_2: GLYCL 2 | CO2 + 5,10-Methylenetetrahydrofolate + NADH + Ammonium → Glycine + NAD+ + 5,6,7,8-Tetrahydrofolate | cytosol | 2.1.2.10 | WP_091623364.1 | -
H2CO3D: Carboxylic acid dissociation | CO2 + H2O ⇌ Carbonic acid | cytosol | - | WP_091617553.1 | -
NODOx: Nitric oxide dioxygenase | NADH + 2 Nitric oxide + 2 O2 → H+ + NAD+ + 2 Nitrate | cytosol | 1.14.12.17 | WP_091622376.1 or WP_091624976.1 or WP_091624979.1 or WP_091628130.1 | -
NODOy: Nitric oxide dioxygenase | NADPH + 2 Nitric oxide + 2 O2 → H+ + NADP+ + 2 Nitrate | cytosol | 1.14.12.17 | WP_091622376.1 or WP_091624976.1 or WP_091624979.1 or WP_091628130.1 | -
UGLYCH: Ureidoglycolate hydrolase | 2 H+ + H2O + (-)-Ureidoglycolate → CO2 + Glyoxylate + 2 Ammonium | cytosol | 3.5.3.19 | - | -